Pathway: RNA degradation - Gimibacter soli
KEGG pathway gso03018
Organism: Gimibacter soli (Prokaryotes > Bacteria > Alphaproteobacteria > Gimibacter)
Projected from a reference pathway through KEGG orthologs, so not all of it need apply to this organism.
Class: Genetic Information Processing > Folding, sorting and degradation

The correct processing, quality control and turnover of cellular RNA molecules are critical to many aspects in the expression of genetic information. In eukaryotes, two major pathways of mRNA decay exist and both pathways are initiated by poly(A) shortening of the mRNA. In the 5' to 3' pathway, this is followed by decapping which then permits the 5' to 3' exonucleolytic degradation of transcripts. In the 3' to 5' pathway, the exosome, a large multisubunit complex, plays a key role. The exosome exists in archaeal cells, too. In bacteria, endoribonuclease E, a key enzyme involved in RNA decay and processing, organizes a protein complex called degradosome. RNase E or R interacts with the phosphate-dependent exoribonuclease polynucleotide phosphorylase, DEAD-box helicases, and additional factors in the RNA-degrading complex.

[Genes]
  PH603_15235: RNA pyrophosphohydrolase [K08311; EC 3.6.1.-]
  PH603_09480: ribonuclease E/G [K08300; EC 3.1.26.12]
  eno (PH603_10375): phosphopyruvate hydratase [K01689; EC 4.2.1.11]
  pnp (PH603_00465): polyribonucleotide nucleotidyltransferase [K00962; EC 2.7.7.8]
  PH603_01775: DEAD/DEAH box helicase [K11927; EC 5.6.2.7]
  PH603_08470: DEAD/DEAH box helicase [K11927; EC 5.6.2.7]
  rnr (PH603_08035): ribonuclease R [K12573; EC 3.1.13.1]
  recQ (PH603_14555): DNA helicase RecQ [K03654; EC 5.6.2.4]
  rho (PH603_02315): transcription termination factor Rho [K03628]
  PH603_08610: ribonuclease J [K12574; EC 3.1.-.-]
  dnaK (PH603_02365): molecular chaperone DnaK [K04043]
  groL (PH603_13805): chaperonin GroEL [K04077; EC 5.6.1.7]
  hfq (PH603_10290): RNA chaperone Hfq [K03666]
  PH603_09700: RNA degradosome polyphosphate kinase [K00937; EC 2.7.4.1]
  PH603_13770: CCA tRNA nucleotidyltransferase [K00970; EC 2.7.7.19]
